A KEGG organism pathway
Organism: Flavobacterium enshiense (Prokaryotes > Bacteria > Bacteroidota > Flavobacterium)
Projected from a reference pathway through KEGG orthologs, so not all of it need apply to this organism.

Reactions
* Acetyl-CoA <=> Acetoacetyl-CoA. 2 Acetyl-CoA <=> CoA + Acetoacetyl-CoA (R00238, EC 2.3.1.9). Catalysed by acetyl-CoA C-acetyltransferase: LZF87_09705.
* (S)-3-Hydroxy-3-methylglutaryl-CoA => Acetoacetate + Acetyl-CoA. (S)-3-Hydroxy-3-methylglutaryl-CoA <=> Acetyl-CoA + Acetoacetate (R01360, EC 4.1.3.4). Catalysed by hydroxymethylglutaryl-CoA lyase: LZF87_08170.
* Succinate semialdehyde => Succinate. Succinate semialdehyde + NAD+ + H2O <=> Succinate + NADH + H+ (R00713, EC 1.2.1.16). Catalysed by succinate-semialdehyde dehydrogenase / glutarate-semialdehyde dehydrogenase: LZF87_02620.
* Succinate semialdehyde => Succinate. Succinate semialdehyde + NADP+ + H2O <=> Succinate + NADPH + H+ (R00714, EC 1.2.1.16, 1.2.1.79). Catalysed by succinate-semialdehyde dehydrogenase / glutarate-semialdehyde dehydrogenase: LZF87_02620.
* Acetoacetate <=> Acetoacetyl-CoA. Succinyl-CoA + Acetoacetate <=> Succinate + Acetoacetyl-CoA (R00410, EC 2.8.3.5). Catalysed by 3-oxoacid CoA-transferase subunit A: LZF87_03665; 3-oxoacid CoA-transferase subunit B: LZF87_03670.
* Succinate <=> Fumarate. Quinone + Succinate <=> Hydroquinone + Fumarate (R02164, EC 1.3.5.1). Catalysed by succinate dehydrogenase flavoprotein subunit: LZF87_04080; succinate dehydrogenase iron-sulfur subunit: LZF87_04085.
* Crotonoyl-CoA => Butanoyl-CoA. Butanoyl-CoA + NAD+ <=> Crotonoyl-CoA + NADH + H+ (R01171, EC 1.3.1.44). Catalysed by enoyl-[acyl-carrier protein] reductase / trans-2-enoyl-CoA reductase (NAD+): LZF87_12265.
* Crotonoyl-CoA <=> (S)-3-Hydroxybutanoyl-CoA. (S)-3-Hydroxybutanoyl-CoA <=> Crotonoyl-CoA + H2O (R03026, EC 4.2.1.150). Catalysed by short-chain-enoyl-CoA hydratase: LZF87_03805.
* (S)-3-Hydroxybutanoyl-CoA <=> Acetoacetyl-CoA. (S)-3-Hydroxybutanoyl-CoA + NAD+ <=> Acetoacetyl-CoA + NADH + H+ (R01975, EC 1.1.1.35). Catalysed by 3-hydroxyacyl-CoA dehydrogenase: LZF87_08450.
* (S)-3-Hydroxybutanoyl-CoA <=> Acetoacetyl-CoA. (S)-3-Hydroxybutanoyl-CoA + NADP+ <=> Acetoacetyl-CoA + NADPH + H+ (R01976, EC 1.1.1.157). Catalysed by 3-hydroxybutyryl-CoA dehydrogenase: LZF87_00405, LZF87_12205.
* Maleic acid <=> Fumarate (R01087, EC 5.2.1.1). Catalysed by maleate isomerase: LZF87_10405.

Compounds on the reference map, across all species
Pyruvate; Acetyl-CoA; L-Glutamate; 2-Oxoglutarate; Succinate; Succinyl-CoA; Fumarate; Methanol; Butanoyl-CoA; Acetoacetate; Acetone; Succinate semialdehyde; Butanoic acid; Acetoacetyl-CoA; 4-Aminobutanoate; (S)-3-Hydroxy-3-methylglutaryl-CoA; (R)-Malate; Diacetyl; (R)-Acetoin; Crotonoyl-CoA; 4-Hydroxybutanoic acid; (R)-3-Hydroxybutanoate; (S)-3-Hydroxybutanoyl-CoA; Maleic acid; Butanal; (S)-Acetoin; Propan-2-ol; Vinylacetyl-CoA; Glutaconyl-1-CoA; Butanoylphosphate; 2-Hydroxyglutarate; (R,R)-Butane-2,3-diol; (S,S)-Butane-2,3-diol; 2-Hydroxyglutaryl-CoA; (R)-3-Hydroxybutanoyl-CoA; (R)-3-((R)-3-Hydroxybutanoyloxy)butanoate; (S)-2-Acetolactate; 1-Butanol; Poly-beta-hydroxybutyrate; 3-Butynoate; 3-Butyn-1-al; 3-Butyn-1-ol; 4-Hydroxybutyryl-CoA; Methyl acetate; meso-2,3-Butanediol; Propane; Butane

The pathway described above: Butanoate metabolism - Flavobacterium enshiense
KEGG pathway feh00650
Class: Metabolism > Carbohydrate metabolism

Related pathways
* Glycolysis / Gluconeogenesis; Citrate cycle (TCA cycle); Alanine, aspartate and glutamate metabolism; Arginine and proline metabolism; Pyruvate metabolism; Vitamin B6 metabolism
